Biotin biosynthesis in Candidatus Steffania adelgidicola

Genome GCF_020541225.1 (Gammaproteobacteria); 2 of 8 orthologous groups present.

- BioB, Biotin synthase (COG0502; EC 2.8.1.6): GFK82_RS01990 (WP_226810279.1, 345 aa)
  (4R,5S)-dethiobiotin + (sulfur carrier)-SH + 2 reduced [2Fe-2S]-[ferredoxin] + 2 S-adenosyl-L-methionine = (sulfur carrier)-H + biotin + 2 5'-deoxyadenosine + 2 L-methionine + 2 oxidized [2Fe-2S]-[ferredoxin]
- BirA2, Biotin-protein ligase (COG0340; EC 6.3.4.15): GFK82_RS03110 (WP_226810552.1, 319 aa)
  biotin + L-lysyl-[protein] + ATP = N(6)-biotinyl-L-lysyl-[protein] + AMP + diphosphate + H(+)
Not found in this genome: UbiE (COG2226), CypX (COG2124), BioW (COG1424), BioF (COG0156), BioA (COG0161), BioD (COG0132)
